MapMan bin: Carbohydrate metabolism > oligosaccharide metabolism
Species: Durio zibethinus
Database: MapMan bin assignment (PLAZA 5.0)
Identifier: 3.4
Parent bin: Carbohydrate metabolism
Child terms with annotated genes: Carbohydrate metabolism > oligosaccharide metabolism > galactinol synthase (7); Carbohydrate metabolism > oligosaccharide metabolism > raffinose synthase (2); Carbohydrate metabolism > oligosaccharide metabolism > stachyose synthase (2); Carbohydrate metabolism > oligosaccharide metabolism > raffinose alpha-galactosidase (2); Carbohydrate metabolism > oligosaccharide metabolism > galactinol-sucrose galactosyltransferase (4)

Carbohydrate metabolism > oligosaccharide metabolism > galactinol synthase (7):
- Duzib106G2077
- Duzib133G1272
- Duzib138G0391
- Duzib151G0086
- Duzib151G1153
- Duzib177G1112
- Duzib251G0938

Carbohydrate metabolism > oligosaccharide metabolism > raffinose synthase (2):
- Duzib147G0050
- Duzib264G1194

Carbohydrate metabolism > oligosaccharide metabolism > stachyose synthase (2):
Duzib133G0616, Duzib138G1931

Carbohydrate metabolism > oligosaccharide metabolism > raffinose alpha-galactosidase (2):
- Duzib093G2223
- Duzib128G1605

Carbohydrate metabolism > oligosaccharide metabolism > galactinol-sucrose galactosyltransferase (4):
- Duzib150G0955
- Duzib168G2387
- Duzib213G0758
- Duzib268G1807
